Organism: Paraburkholderia atlantica. Proteins placed by automatic annotation (unreviewed entries).

Sub-pathway: D-glycero-alpha-D-manno-heptose 7-phosphate and D-glycero-beta-D-manno-heptose 7-phosphate from sedoheptulose 7-phosphate
Step 1 of 1: D-sedoheptulose-7-phosphate isomerase (EC 5.3.1.28). Genes: gmhA (HDG40_005676, D5WA05)
  2 D-sedoheptulose 7-phosphate = D-glycero-alpha-D-manno-heptose 7-phosphate + D-glycero-beta-D-manno-heptose 7-phosphate [RHEA:27489]

Pathway: D-glycero-D-manno-heptose 7-phosphate biosynthesis (carbohydrate biosynthesis) in Paraburkholderia atlantica.
